Hypericibacter-adhaerens (paromita98/RECONSTRUCTION-OF-GENOME-SCALE-METABOLIC-MODEL): phosphatidate biosynthesis (yeast)
Organism: Hypericibacter adhaerens
38 reactions and 1 gene.

reaction | equation | compartment | EC | gene rule | PMID
sn-Glycerol-3-phosphate:NAD+ 2-oxidoreductase | H+ + NADH + Glycerone-phosphate → NAD + Glycerol-3-phosphate | cytosol | 1.1.1.94 | NZ_CP042582_1_5741776_5740808 | -
Acyl-CoA:sn-glycerol-3-phosphate 2-O-acyltransferase | Glycerol-3-phosphate + Acyl-CoA → CoA + 2-Acyl-sn-glycerol 3-phosphate | cytosol | 2.3.1.15 | - | -
Acyl-CoA:2-acyl-sn-glycerol-3-phosphate O-acyltransferase | Acyl-CoA + 2-Acyl-sn-glycerol 3-phosphate → H+ + CoA + 1,2-diacyl-sn-glycerol 3-phosphate | cytosol | 2.3.1.51 | - | -
glycerol-3-phosphate acyltransferase (C12:0) | Glycerol-3-phosphate + Dodecanoyl-ACP → ACP + 1-dodecanoyl-sn-glycerol 3-phosphate | cytosol | 2.3.1.15 | - | -
1-tetradecanoyl-sn-glycerol 3-phosphate O-acyltransferase (n-C14:0) | H+ + Myristoyl-ACP + 1-tetradecanoyl-sn-glycerol 3-phosphate ⇌ ACP + 1,2-ditetradecanoyl-sn-glycerol 3-phosphate | cytosol | 2.3.1.51 | - | -
glycerol-3-phosphate acyltransferase (C14:0) | Glycerol-3-phosphate + Myristoyl-ACP ⇌ ACP + 1-tetradecanoyl-sn-glycerol 3-phosphate | cytosol | 2.3.1.15 | - | -
myristoyl-1-acylglycerol-3-phosphate O-acyltransferase | H+ + Myristoyl-CoA + 1-tetradecanoyl-sn-glycerol 3-phosphate → CoA + 1,2-ditetradecanoyl-sn-glycerol 3-phosphate | cytosol | 2.3.1.51 | - | -
1-tetradecanoyl-sn-glycerol 3-phosphate O-acyltransferase (n-C12:0) | H+ + Dodecanoyl-ACP + 1-dodecanoyl-sn-glycerol 3-phosphate → ACP + 1,2-didodecanoyl-sn-glycerol 3-phosphate | cytosol | 2.3.1.51 | - | -
glycerol-3-phosphate acyltransferase (C14:1) | H+ + Glycerol-3-phosphate + Tetradecenoyl-ACP → ACP + 1-tetradec-7-enoyl-sn-glycerol 3-phosphate | cytosol | 2.3.1.15 | - | -
1-tetradec-7-enoyl-sn-glycerol 3-phosphate O-acyltransferase (n-C14:1) | Tetradecenoyl-ACP + 1-tetradec-7-enoyl-sn-glycerol 3-phosphate → ACP + 1,2-ditetradec-7-enoyl-sn-glycerol 3-phosphate | cytosol | 2.3.1.51 | - | -
glycerol-3-phosphate acyltransferase (C16:0) | H+ + Glycerol-3-phosphate + Palmitoyl-ACP → ACP + 1-hexadecanoyl-sn-glycerol 3-phosphate | cytosol | 2.3.1.15 | - | -
1-hexadecanoyl-sn-glycerol 3-phosphate O-acyltransferase (n-C16:0) | Palmitoyl-ACP + 1-hexadecanoyl-sn-glycerol 3-phosphate → ACP + 1,2-dihexadecanoyl-sn-glycerol 3-phosphate | cytosol | 2.3.1.51 | - | -
glycerol-3-phosphate: acyl-coa acyltransferase (16:0) | CoA + 1-hexadecanoyl-sn-glycerol 3-phosphate → H+ + Glycerol-3-phosphate + Palmitoyl-CoA | cytosol | 2.3.1.15 | - | -
glycerol-3-phosphate acyltransferase (C16:1) | H+ + Glycerol-3-phosphate + Hexadecenoyl-ACP → ACP + 1-hexadec-9-enoyl-sn-glycerol 3-phosphate | cytosol | 2.3.1.15 | - | -
1-hexadec-7-enoyl-sn-glycerol 3-phosphate O-acyltransferase (n-C16:1) | Hexadecenoyl-ACP + 1-hexadec-9-enoyl-sn-glycerol 3-phosphate → ACP + 1,2-dihexadec-9-enoyl-sn-glycerol 3-phosphate | cytosol | 2.3.1.51 | - | -
glycerol-3-phosphate acyltransferase (C18:0) | Glycerol-3-phosphate + Octadecanoyl-ACP → ACP + 1-octadecanoyl-sn-glycerol 3-phosphate | cytosol | 2.3.1.15 | - | -
1-octadecanoyl-sn-glycerol 3-phosphate O-acyltransferase (n-C18:0) | H+ + Octadecanoyl-ACP + 1-octadecanoyl-sn-glycerol 3-phosphate → ACP + 1,2-dioctadecanoyl-sn-glycerol 3-phosphate | cytosol | 2.3.1.51 | - | -
stearoyl-1-acylglycerol-3-phosphate O-acyltransferase | H+ + strcoa + 1-octadecanoyl-sn-glycerol 3-phosphate → CoA + 1,2-dioctadecanoyl-sn-glycerol 3-phosphate | cytosol | 2.3.1.51 | - | -
glycerol-3-phosphate acyltransferase (C18:1) | H+ + Glycerol-3-phosphate + Octadecenoyl-ACP → ACP + 1-octadec-11-enoyl-sn-glycerol 3-phosphate | cytosol | 2.3.1.15 | - | -
1-octadec-7-enoyl-sn-glycerol 3-phosphate O-acyltransferase (n-C18:1) | Octadecenoyl-ACP + 1-octadec-11-enoyl-sn-glycerol 3-phosphate → ACP + 1,2-dioctadec-11-enoyl-sn-glycerol 3-phosphate | cytosol | 2.3.1.51 | - | -
myristoyl-glycerol-3-phosphate O-acyltransferase | Glycerol-3-phosphate + Myristoyl-CoA → CoA + 1-tetradecanoyl-sn-glycerol 3-phosphate | cytosol | 2.3.1.15 | - | -
acyl-CoA:sn-glycerol-3-phosphate 1-O-acyltransferase | Glycerol-3-phosphate + strcoa → CoA + 1-octadecanoyl-sn-glycerol 3-phosphate | cytosol | 2.3.1.15 | - | -
isoheptadecanoyl-glycerol-3-phosphate O-acyltransferase | Glycerol-3-phosphate + fa11coa → CoA + 1-isoheptadecanoyl-sn-glycerol 3-phosphate | cytosol | 2.3.1.15 | - | -
isoheptadecanoyl-1-acylglycerol-3-phosphate O-acyltransferase | fa11coa + 1-isoheptadecanoyl-sn-glycerol 3-phosphate → H+ + CoA + 1,2-diisoheptadecanoyl-sn-glycerol 3-phosphate | cytosol | 2.3.1.51 | - | -
anteisoheptadecanoyl-glycerol-3-phosphate O-acyltransferase | Glycerol-3-phosphate + fa12coa → CoA + 1-anteisoheptadecanoyl-sn-glycerol 3-phosphate | cytosol | 2.3.1.15 | - | -
anteisoheptadecanoyl-1-acylglycerol-3-phosphate O-acyltransferase | fa12coa + 1-anteisoheptadecanoyl-sn-glycerol 3-phosphate → H+ + CoA + 1,2-dianteisoheptadecanoyl-sn-glycerol 3-phosphate | cytosol | 2.3.1.51 | - | -
isotetradecanoyl-glycerol-3-phosphate O-acyltransferase | Glycerol-3-phosphate + fa1coa → CoA + 1-isotetradecanoyl-sn-glycerol 3-phosphate | cytosol | 2.3.1.15 | - | -
isotetradecanoyl-1-acylglycerol-3-phosphate O-acyltransferase | fa1coa + 1-isotetradecanoyl-sn-glycerol 3-phosphate → H+ + CoA + 1,2-diisotetradecanoyl-sn-glycerol 3-phosphate | cytosol | 2.3.1.51 | - | -
isopentadecanoyl-glycerol-3-phosphate O-acyltransferase | Glycerol-3-phosphate + fa3coa → CoA + 1-isopentadecanoyl-sn-glycerol 3-phosphate | cytosol | 2.3.1.15 | - | -
isopentadecanoyl-1-acylglycerol-3-phosphate O-acyltransferase | fa3coa + 1-isopentadecanoyl-sn-glycerol 3-phosphate → H+ + CoA + 1,2-diisopentadecanoyl-sn-glycerol 3-phosphate | cytosol | 2.3.1.51 | - | -
anteisopentadecanoyl-glycerol-3-phosphate O-acyltransferase | Glycerol-3-phosphate + fa4coa → CoA + 1-anteisopentadecanoyl-sn-glycerol 3-phosphate | cytosol | 2.3.1.15 | - | -
anteisopentadecanoyl-1-acylglycerol-3-phosphate O-acyltransferase | fa4coa + 1-anteisopentadecanoyl-sn-glycerol 3-phosphate → H+ + CoA + 1,2-dianteisopentadecanoyl-sn-glycerol 3-phosphate | cytosol | 2.3.1.51 | - | -
isohexadecanoyl-glycerol-3-phosphate O-acyltransferase | Glycerol-3-phosphate + fa6coa → CoA + 1-isohexadecanoyl-sn-glycerol 3-phosphate | cytosol | 2.3.1.15 | - | -
isohexadecanoyl-1-acylglycerol-3-phosphate O-acyltransferase | fa6coa + 1-isohexadecanoyl-sn-glycerol 3-phosphate → H+ + CoA + 1,2-diisohexadecanoyl-sn-glycerol 3-phosphate | cytosol | 2.3.1.51 | - | -
palmitoyl-1-acylglycerol-3-phosphate O-acyltransferase | Palmitoyl-CoA + 1-hexadecanoyl-sn-glycerol 3-phosphate → CoA + 1,2-dihexadecanoyl-sn-glycerol 3-phosphate | cytosol | 2.3.1.51 | - | -
1-Palmitoylglycerol-3-phosphate:NADP+ oxidoreductase | NADP + 1-Palmitoylglycerol 3-phosphate ⇌ NADPH + Palmitoylglycerone phosphate | cytosol | 1.1.1.101 | - | -
Acyl-CoA:glycerone-phosphate O-acyltransferase | Glycerone-phosphate + Acyl-CoA → CoA + Acylglycerone phosphate | cytosol | 2.3.1.42 | - | -
rxn06663 | NADP + 1-Alkyl-sn-glycero-3-phosphate ⇌ H+ + NADPH + O-Alkylglycerone phosphate | cytosol | 1.1.1.101 | - | -